GDP-L-fucose biosynthesis via de novo pathway in Methylocapsa palsarum

Class: Nucleotide-sugar biosynthesis. Proteins placed by automatic annotation (unreviewed entries).

Sub-pathway: GDP-L-fucose from GDP-alpha-D-mannose
Step 2 of 2: GDP-L-fucose synthase (EC 1.1.1.271). Genes: fcl (SAMN05444581_103169, A0A1I3XIN7)
  GDP-beta-L-fucose + NADP(+) = GDP-4-dehydro-alpha-D-rhamnose + NADPH + H(+) [RHEA:18885]
